Redox homeostasis > glutathione-based redox regulation > glutathione degradation
Solanum tuberosum, MapMan bin assignment (Mercator4 v7, UniTato)

Identifier: 9.2.2
Parent bin: Redox homeostasis > glutathione-based redox regulation
Child terms with annotated genes: Redox homeostasis > glutathione-based redox regulation > glutathione degradation > gamma-glutamyl cyclotransferase *(GGCT1/2) (3); 9 > 2 > 2 > 2 (1); Redox homeostasis > glutathione-based redox regulation > glutathione degradation > deaminated-glutathione amidase *(NLP2) (1); 9 > 2 > 2 > 4 (2)

Redox homeostasis > glutathione-based redox regulation > glutathione degradation > gamma-glutamyl cyclotransferase *(GGCT1/2) (3):
- Soltu.DM.11G011220
- Soltu.DM.08G002490
- Soltu.DM.12G004080

9 > 2 > 2 > 2 (1):
Soltu.DM.09G002410

Redox homeostasis > glutathione-based redox regulation > glutathione degradation > deaminated-glutathione amidase *(NLP2) (1):
- Soltu.DM.05G025490

9 > 2 > 2 > 4 (2):
Soltu.DM.01G045380, Soltu.DM.07G001200
